Secondary metabolism > nitrogen-containing secondary compounds > glucosinolates
Ostreococcus lucimarinus, MapMan bin assignment (Mercator4 X4, Ensembl Plants 39)

Identifier: 9.3.3
Parent bin: Secondary metabolism > nitrogen-containing secondary compounds
Child terms with annotated genes: Secondary metabolism > nitrogen-containing secondary compounds > glucosinolates > glucosinolate synthesis (1)

Secondary metabolism > nitrogen-containing secondary compounds > glucosinolates > glucosinolate synthesis (1):
- OSTLU_29616 (hypothetical protein)
